Urea cycle in Sporothrix brasiliensis 5110

Class: Nitrogen metabolism. Proteins placed by automatic annotation (unreviewed entries).

Sub-pathway: L-ornithine and urea from L-arginine
Step 1 of 1: arginase (EC 3.5.3.1). Genes: SPBR_06031 (A0A0C2IXN1)
  L-arginine + H2O = urea + L-ornithine [RHEA:20569]
